# Valine, leucine and isoleucine degradation - Apodemus sylvaticus (European woodmouse)
KEGG pathway asyl00280
Organism: Apodemus sylvaticus (European woodmouse) (Eukaryotes > Animals > Mammals > Rodents)
Genes are placed on KEGG's reference pathway by orthology. The organism may not use every step.
Class: Metabolism > Amino acid metabolism

Leucine degradation, leucine => acetoacetate + acetyl-CoA (module M00036, complete in this genome)
Step 1: L-Leucine <=> 4-Methyl-2-oxopentanoate. L-Leucine + 2-Oxoglutarate <=> 4-Methyl-2-oxopentanoate + L-Glutamate (R01090, EC 2.6.1.42). Catalysed by branched-chain amino acid aminotransferase: 127669144.
Step 2: 4-Methyl-2-oxopentanoate + Enzyme N6-(lipoyl)lysine => [Dihydrolipoyllysine-residue (2-methylpropanoyl)transferase] S-(3-methylbutanoyl)dihydrolipoyllysine. 4-Methyl-2-oxopentanoate + Thiamin diphosphate <=> 3-Methyl-1-hydroxybutyl-ThPP + CO2 (R07601, EC 1.2.4.4). Catalysed by 2-oxoisovalerate dehydrogenase E1 component subunit alpha: Bckdha (127673154); 2-oxoisovalerate dehydrogenase E1 component subunit beta: 127666614, Bckdhb (127688763). Then: 3-Methyl-1-hydroxybutyl-ThPP + Enzyme N6-(lipoyl)lysine <=> [Dihydrolipoyllysine-residue (2-methylpropanoyl)transferase] S-(3-methylbutanoyl)dihydrolipoyllysine + Thiamin diphosphate (R07602, EC 1.2.4.4). Catalysed by 2-oxoisovalerate dehydrogenase E1 component subunit alpha: Bckdha; 2-oxoisovalerate dehydrogenase E1 component subunit beta: 127666614, Bckdhb.
Step 3: [Dihydrolipoyllysine-residue (2-methylpropanoyl)transferase] S-(3-methylbutanoyl)dihydrolipoyllysine => 3-Methylbutanoyl-CoA + Enzyme N6-(dihydrolipoyl)lysine. 3-Methylbutanoyl-CoA + Enzyme N6-(dihydrolipoyl)lysine <=> CoA + [Dihydrolipoyllysine-residue (2-methylpropanoyl)transferase] S-(3-methylbutanoyl)dihydrolipoyllysine (R04097, EC 2.3.1.168). Catalysed by 2-oxoisovalerate dehydrogenase E2 component (dihydrolipoyl transacylase): Dbt (127682762).
Step 4: Enzyme N6-(dihydrolipoyl)lysine => Enzyme N6-(lipoyl)lysine. Enzyme N6-(dihydrolipoyl)lysine + NAD+ <=> Enzyme N6-(lipoyl)lysine + NADH + H+ (R07618, EC 1.8.1.4). Catalysed by dihydrolipoyl dehydrogenase: Dld (127687406).
Step 5: From the product of step 3: 3-Methylbutanoyl-CoA => 3-Methylcrotonyl-CoA. 3-Methylbutanoyl-CoA + FAD <=> 3-Methylcrotonyl-CoA + FADH2 (R04095, EC 1.3.8.4, 1.3.8.7). Catalysed by acyl-CoA dehydrogenase: Acadm (127682537); isovaleryl-CoA dehydrogenase: Ivd (127685743).
Step 6: 3-Methylcrotonyl-CoA => 3-Methylglutaconyl-CoA. ATP + 3-Methylcrotonyl-CoA + HCO3- <=> ADP + Orthophosphate + 3-Methylglutaconyl-CoA (R04138, EC 6.4.1.4). Catalysed by 3-methylcrotonyl-CoA carboxylase alpha subunit: Mccc1 (127683412); 3-methylcrotonyl-CoA carboxylase beta subunit: Mccc2 (127666883).
Step 7: 3-Methylglutaconyl-CoA <=> (S)-3-Hydroxy-3-methylglutaryl-CoA. (S)-3-Hydroxy-3-methylglutaryl-CoA <=> 3-Methylglutaconyl-CoA + H2O (R02085, EC 4.2.1.18). Catalysed by methylglutaconyl-CoA hydratase: Auh (127664713).
Step 8: (S)-3-Hydroxy-3-methylglutaryl-CoA => Acetoacetate. (S)-3-Hydroxy-3-methylglutaryl-CoA <=> Acetyl-CoA + Acetoacetate (R01360, EC 4.1.3.4). Catalysed by hydroxymethylglutaryl-CoA lyase: Hmgcl (127681475), Hmgcll1 (127688800).

Propanoyl-CoA metabolism, propanoyl-CoA => succinyl-CoA (module M00741, complete in this genome)
Step 1: Propanoyl-CoA => (S)-Methylmalonyl-CoA. ATP + Propanoyl-CoA + HCO3- <=> ADP + Orthophosphate + (S)-Methylmalonyl-CoA (R01859, EC 6.4.1.3). Catalysed by propionyl-CoA carboxylase alpha subunit: Pcca (127691004); propionyl-CoA carboxylase beta subunit: Pccb (127688664).
Step 2: (S)-Methylmalonyl-CoA <=> (R)-Methylmalonyl-CoA. (R)-Methylmalonyl-CoA <=> (S)-Methylmalonyl-CoA (R02765, EC 5.1.99.1). Catalysed by methylmalonyl-CoA/ethylmalonyl-CoA epimerase: Mcee (127667980).
Step 3: (R)-Methylmalonyl-CoA <=> Succinyl-CoA (R00833, EC 5.4.99.2). Catalysed by methylmalonyl-CoA mutase: Mmut (127692286).

Further reactions
  3-Methyl-2-oxobutanoic acid + Thiamin diphosphate => 2-Methyl-1-hydroxypropyl-ThPP. 3-Methyl-2-oxobutanoic acid + Thiamin diphosphate <=> 2-Methyl-1-hydroxypropyl-ThPP + CO2 (R07599, EC 1.2.4.4). Catalysed by 2-oxoisovalerate dehydrogenase E1 component subunit alpha: Bckdha; 2-oxoisovalerate dehydrogenase E1 component subunit beta: 127666614, Bckdhb.
  2-Methyl-1-hydroxypropyl-ThPP + Enzyme N6-(lipoyl)lysine <=> [Dihydrolipoyllysine-residue (2-methylpropanoyl)transferase] S-(2-methylpropanoyl)dihydrolipoyllysine + Thiamin diphosphate (R07600, EC 1.2.4.4). Catalysed by 2-oxoisovalerate dehydrogenase E1 component subunit alpha: Bckdha; 2-oxoisovalerate dehydrogenase E1 component subunit beta: 127666614, Bckdhb.
  (S)-3-Methyl-2-oxopentanoic acid + Thiamin diphosphate => 2-Methyl-1-hydroxybutyl-ThPP. (S)-3-Methyl-2-oxopentanoic acid + Thiamin diphosphate <=> 2-Methyl-1-hydroxybutyl-ThPP + CO2 (R07603, EC 1.2.4.4). Catalysed by 2-oxoisovalerate dehydrogenase E1 component subunit alpha: Bckdha; 2-oxoisovalerate dehydrogenase E1 component subunit beta: 127666614, Bckdhb.
  Enzyme N6-(lipoyl)lysine + 2-Methyl-1-hydroxybutyl-ThPP => [Dihydrolipoyllysine-residue (2-methylpropanoyl)transferase] S-(2-methylbutanoyl)dihydrolipoyllysine + Thiamin diphosphate. 2-Methyl-1-hydroxybutyl-ThPP + Enzyme N6-(lipoyl)lysine <=> [Dihydrolipoyllysine-residue (2-methylpropanoyl)transferase] S-(2-methylbutanoyl)dihydrolipoyllysine + Thiamin diphosphate (R07604, EC 1.2.4.4). Catalysed by 2-oxoisovalerate dehydrogenase E1 component subunit alpha: Bckdha; 2-oxoisovalerate dehydrogenase E1 component subunit beta: 127666614, Bckdhb.
  [Dihydrolipoyllysine-residue (2-methylpropanoyl)transferase] S-(2-methylbutanoyl)dihydrolipoyllysine => (S)-2-Methylbutanoyl-CoA + Enzyme N6-(dihydrolipoyl)lysine. (S)-2-Methylbutanoyl-CoA + Enzyme N6-(dihydrolipoyl)lysine <=> CoA + [Dihydrolipoyllysine-residue (2-methylpropanoyl)transferase] S-(2-methylbutanoyl)dihydrolipoyllysine (R03174, EC 2.3.1.168). Catalysed by 2-oxoisovalerate dehydrogenase E2 component (dihydrolipoyl transacylase): Dbt.
  (S)-2-Methylbutanoyl-CoA => 2-Methylbut-2-enoyl-CoA. (S)-2-Methylbutanoyl-CoA + Acceptor <=> 2-Methylbut-2-enoyl-CoA + Reduced acceptor (R03172, EC 1.3.8.1, 1.3.8.5, 1.3.8.7). Catalysed by butyryl-CoA dehydrogenase: Acads (127673045); acyl-CoA dehydrogenase: Acadm; short-chain 2-methylacyl-CoA dehydrogenase: Acadsb (127695026).
  2-Methylbut-2-enoyl-CoA => (2S,3S)-3-Hydroxy-2-methylbutanoyl-CoA. (2S,3S)-3-Hydroxy-2-methylbutanoyl-CoA <=> 2-Methylbut-2-enoyl-CoA + H2O (R04204, EC 4.2.1.17). Catalysed by enoyl-CoA hydratase: Echs1 (127694585); enoyl-CoA hydratase / 3-hydroxyacyl-CoA dehydrogenase / 3,2-trans-enoyl-CoA isomerase: Ehhadh (127666201); enoyl-CoA hydratase / long-chain 3-hydroxyacyl-CoA dehydrogenase: Hadha (127687509).
  (2S,3S)-3-Hydroxy-2-methylbutanoyl-CoA <=> 2-Methylacetoacetyl-CoA. (2S,3S)-3-Hydroxy-2-methylbutanoyl-CoA + NAD+ <=> 2-Methylacetoacetyl-CoA + NADH + H+ (R04203, EC 1.1.1.178, 1.1.1.35). Catalysed by 3-hydroxyacyl-CoA dehydrogenase: Hadh (127682686); enoyl-CoA hydratase / 3-hydroxyacyl-CoA dehydrogenase / 3,2-trans-enoyl-CoA isomerase: Ehhadh; 3-hydroxyacyl-CoA dehydrogenase / 3-hydroxy-2-methylbutyryl-CoA dehydrogenase: Hsd17b10 (127675240).
  2-Methylacetoacetyl-CoA => Propanoyl-CoA + Acetyl-CoA. Propanoyl-CoA + Acetyl-CoA <=> CoA + 2-Methylacetoacetyl-CoA (R00927, EC 2.3.1.16). Catalysed by acetyl-CoA acyltransferase 2: Acaa2 (127663835); acetyl-CoA acyltransferase: Hadhb (127687510); acetyl-CoA acyltransferase 1: 127688409.
  Acetyl-CoA <=> Acetoacetyl-CoA. 2 Acetyl-CoA <=> CoA + Acetoacetyl-CoA (R00238, EC 2.3.1.16, 2.3.1.9). Catalysed by acetyl-CoA C-acetyltransferase: Acat2 (127673556), Acat1 (127689065); acetyl-CoA acyltransferase 2: Acaa2; acetyl-CoA acyltransferase: Hadhb; acetyl-CoA acyltransferase 1: 127688409.
  Acetyl-CoA + Acetoacetyl-CoA => (S)-3-Hydroxy-3-methylglutaryl-CoA. (S)-3-Hydroxy-3-methylglutaryl-CoA + CoA <=> Acetyl-CoA + H2O + Acetoacetyl-CoA (R01978, EC 2.3.3.10). Catalysed by hydroxymethylglutaryl-CoA synthase: Hmgcs1 (127666789), Hmgcs2 (127682911).
  [Dihydrolipoyllysine-residue (2-methylpropanoyl)transferase] S-(2-methylpropanoyl)dihydrolipoyllysine => 2-Methylpropanoyl-CoA + Enzyme N6-(dihydrolipoyl)lysine. 2-Methylpropanoyl-CoA + Enzyme N6-(dihydrolipoyl)lysine <=> CoA + [Dihydrolipoyllysine-residue (2-methylpropanoyl)transferase] S-(2-methylpropanoyl)dihydrolipoyllysine (R02662, EC 2.3.1.168). Catalysed by 2-oxoisovalerate dehydrogenase E2 component (dihydrolipoyl transacylase): Dbt.
  2-Methylpropanoyl-CoA => 2-Methylprop-2-enoyl-CoA. 2-Methylpropanoyl-CoA + Acceptor <=> 2-Methylprop-2-enoyl-CoA + Reduced acceptor (R02661, EC 1.3.8.1, 1.3.8.5, 1.3.8.7, 1.3.99.-). Catalysed by butyryl-CoA dehydrogenase: Acads; acyl-CoA dehydrogenase: Acadm; short-chain 2-methylacyl-CoA dehydrogenase: Acadsb; isobutyryl-CoA dehydrogenase: Acad8 (127689288).
  2-Methylprop-2-enoyl-CoA => (S)-3-Hydroxyisobutyryl-CoA. 2-Methylprop-2-enoyl-CoA + H2O <=> (S)-3-Hydroxyisobutyryl-CoA (R04224, EC 4.2.1.17). Catalysed by enoyl-CoA hydratase: Echs1; enoyl-CoA hydratase / 3-hydroxyacyl-CoA dehydrogenase / 3,2-trans-enoyl-CoA isomerase: Ehhadh; enoyl-CoA hydratase / long-chain 3-hydroxyacyl-CoA dehydrogenase: Hadha.
  (S)-3-Hydroxyisobutyryl-CoA => (S)-3-Hydroxyisobutyrate. (S)-3-Hydroxyisobutyryl-CoA + H2O <=> CoA + (S)-3-Hydroxyisobutyrate (R05064, EC 3.1.2.4). Catalysed by 3-hydroxyisobutyryl-CoA hydrolase: Hibch (127692472).
  (S)-3-Hydroxyisobutyrate <=> (S)-Methylmalonate semialdehyde. (S)-3-Hydroxyisobutyrate + NAD+ <=> (S)-Methylmalonate semialdehyde + NADH + H+ (R05066, EC 1.1.1.31). Catalysed by 3-hydroxyisobutyrate dehydrogenase: Hibadh (127678632).
  (S)-Methylmalonate semialdehyde => Methylmalonate. (S)-Methylmalonate semialdehyde + NAD+ + H2O <=> Methylmalonate + NADH + H+ (R03869, EC 1.2.1.3). Catalysed by aldehyde dehydrogenase (NAD+): Aldh2 (127672736), Aldh1b1 (127680752), Aldh3a2 (127694236); aldehyde dehydrogenase family 9 member A1: Aldh9a1 (127697407); aldehyde dehydrogenase family 7 member A1: Aldh7a1 (127663912).
  Methylmalonate => (R)-Methylmalonyl-CoA. Methylmalonate + CoA + ATP <=> (R)-Methylmalonyl-CoA + AMP + Diphosphate (R03383, EC 6.2.1.-). Catalysed by malonyl-CoA/methylmalonyl-CoA synthetase: Acsf3 (127671691).
  (S)-Methylmalonate semialdehyde => Methylmalonate. Methylmalonate + Hydrogen peroxide <=> (S)-Methylmalonate semialdehyde + Oxygen + H2O (R03871, EC 1.2.3.1). Catalysed by aldehyde oxidase: 127692160, 127692162, 127692638.
  3-Methylcrotonyl-CoA <=> 3-Hydroxyisovaleryl-CoA. 3-Hydroxyisovaleryl-CoA <=> 3-Methylcrotonyl-CoA + H2O (R04137, EC 4.2.1.17). Catalysed by enoyl-CoA hydratase: Echs1; enoyl-CoA hydratase / 3-hydroxyacyl-CoA dehydrogenase / 3,2-trans-enoyl-CoA isomerase: Ehhadh; enoyl-CoA hydratase / long-chain 3-hydroxyacyl-CoA dehydrogenase: Hadha.
  Acetoacetate => Acetoacetyl-CoA. ATP + Acetoacetate + CoA <=> AMP + Diphosphate + Acetoacetyl-CoA (R01357, EC 6.2.1.16). Catalysed by acetoacetyl-CoA synthetase: Aacs (127672763).
  L-Valine <=> 3-Methyl-2-oxobutanoic acid. L-Valine + 2-Oxoglutarate <=> 3-Methyl-2-oxobutanoic acid + L-Glutamate (R01214, EC 2.6.1.42). Catalysed by branched-chain amino acid aminotransferase: 127669144.
  (R)-3-Amino-2-methylpropanoate <=> 2-Methyl-3-oxopropanoate. (R)-3-Amino-2-methylpropanoate + Pyruvate <=> 2-Methyl-3-oxopropanoate + L-Alanine (R02050, EC 2.6.1.40). Catalysed by alanine-glyoxylate transaminase / (R)-3-amino-2-methylpropionate-pyruvate transaminase: Agxt2 (127666744).
  2-Methyl-3-oxopropanoate => Propanoyl-CoA. 2-Methyl-3-oxopropanoate + CoA + NAD+ <=> Propanoyl-CoA + CO2 + NADH + H+ (R00922, EC 1.2.1.27). Catalysed by malonate-semialdehyde dehydrogenase (acetylating) / methylmalonate-semialdehyde dehydrogenase: Aldh6a1 (127687124).
  L-Isoleucine => (S)-3-Methyl-2-oxopentanoic acid. L-Isoleucine + H2O + Oxygen <=> (S)-3-Methyl-2-oxopentanoic acid + Ammonia + Hydrogen peroxide (R02197, EC 1.4.3.2). Catalysed by L-amino-acid oxidase: Il4i1 (127669744), 127693934.
  L-Isoleucine <=> (S)-3-Methyl-2-oxopentanoic acid. L-Isoleucine + 2-Oxoglutarate <=> (S)-3-Methyl-2-oxopentanoic acid + L-Glutamate (R02199, EC 2.6.1.42). Catalysed by branched-chain amino acid aminotransferase: 127669144.
  L-3-Aminoisobutanoate <=> (S)-Methylmalonate semialdehyde. L-3-Aminoisobutanoate + 2-Oxoglutarate <=> (S)-Methylmalonate semialdehyde + L-Glutamate (R04188, EC 2.6.1.22). Catalysed by 4-aminobutyrate aminotransferase / (S)-3-amino-2-methylpropionate transaminase: Abat (127693768).

Modules complete in this genome
  Leucine degradation, leucine => acetoacetate + acetyl-CoA (M00036)
  Propanoyl-CoA metabolism, propanoyl-CoA => succinyl-CoA (M00741)
